Presynaptic nicotinic acetylcholine receptors

Organism: Mus musculus
Source: Reactome R-MMU-622323; GO: chemical synaptic transmission (GO:0007268)

Inferred computationally, by protein orthology, from the curated human pathway; names of forms and residue numbers follow that pathway's proteins.

PMID: 9023878

Parent pathway: Acetylcholine binding and downstream events
Contains the pathways:
- Highly sodium permeable postsynaptic acetylcholine nicotinic receptors
- Highly calcium permeable nicotinic acetylcholine receptors

Members (sub-pathways included) (12): Chrna1, Chrna2, Chrna3, Chrna4, Chrna5, Chrna6, Chrnb2, Chrnb3, Chrnb4, Chrnd, Chrne, Chrng